MapMan bin: Vesicle trafficking > post-Golgi trafficking > vesicle tethering > RAB5-RAB7-dependent pathway > RAB5 plant-specific effector (PUF2)
Species: Zoysia japonica ssp. nagirizaki
Database: MapMan bin assignment (PLAZA 5.0)
Identifier: 22.3.4.5.4
Parent bin: Vesicle trafficking > post-Golgi trafficking > vesicle tethering > RAB5-RAB7-dependent pathway

Genes assigned to this bin (2):
- Zjn_sc00041.1.g01430.1.sm.mkhc
- Zjn_sc00135.1.g00020.1.am.mkhc
